Organism: Homo sapiens

Predicted complexes listed under this subunit:
[this subunit], MACROH2A2 [hu.MAP3]
[this subunit], S100P, LRRC45, SNX12 [Havugimana2012]

Subunit: PPM1G